5-phospho-alpha-D-ribose 1-diphosphate biosynthesis in Wenzhouxiangella sediminis

Class: Metabolic intermediate biosynthesis. Proteins placed by automatic annotation (unreviewed entries).

Sub-pathway: 5-phospho-alpha-D-ribose 1-diphosphate from D-ribose 5-phosphate (route I)
Step 1 of 1: ribose-phosphate diphosphokinase (EC 2.7.6.1). Genes: prs (DZC52_02325, A0A3E1KC79)
  D-ribose 5-phosphate + ATP = 5-phospho-alpha-D-ribose 1-diphosphate + AMP + H(+) [RHEA:15609]

Not placed at a step:
Member: phosphopentomutase (EC 5.4.2.7). Genes: deoB (DZC52_04135, A0A3E1KAT2)
  2-deoxy-alpha-D-ribose 1-phosphate = 2-deoxy-D-ribose 5-phosphate [RHEA:27658]
  alpha-D-ribose 1-phosphate = D-ribose 5-phosphate [RHEA:18793]
